Organism: Sulfurimonas autotrophica DSM 16294. Proteins placed by automatic annotation (unreviewed entries).

Sub-pathway: L-valine from pyruvate
Step 1 of 4: acetolactate synthase (EC 2.2.1.6). Genes: Saut_1091 (E0USH6), Saut_1092 (E0USH7)
  2 pyruvate + H(+) = (2S)-2-acetolactate + CO2 [RHEA:25249]
Step 2 of 4: ketol-acid reductoisomerase (NADP(+)) (EC 1.1.1.86); ketol-acid reductoisomerase [NAD(P)(+)] (EC 1.1.1.383). Genes: ilvC (Saut_1661, E0UPH7)
  (2R)-2,3-dihydroxy-3-methylbutanoate + NADP(+) = (2S)-2-acetolactate + NADPH + H(+) [RHEA:22068]
  (2R,3R)-2,3-dihydroxy-3-methylpentanoate + NADP(+) = (S)-2-ethyl-2-hydroxy-3-oxobutanoate + NADPH + H(+) [RHEA:13493]
Step 3 of 4: dihydroxy-acid dehydratase (EC 4.2.1.9). Genes: ilvD (Saut_1996, E0URF3)
  (2R)-2,3-dihydroxy-3-methylbutanoate = 3-methyl-2-oxobutanoate + H2O [RHEA:24809]
  (2R,3R)-2,3-dihydroxy-3-methylpentanoate = (S)-3-methyl-2-oxopentanoate + H2O [RHEA:27694]
Step 4 of 4: branched-chain-amino-acid transaminase (EC 2.6.1.42). Genes: ilvE (Saut_1862, E0UQN4)
  L-valine + 2-oxoglutarate = 3-methyl-2-oxobutanoate + L-glutamate [RHEA:24813]
  L-isoleucine + 2-oxoglutarate = (S)-3-methyl-2-oxopentanoate + L-glutamate [RHEA:24801]
  L-leucine + 2-oxoglutarate = 4-methyl-2-oxopentanoate + L-glutamate [RHEA:18321]

Pathway: L-valine biosynthesis (amino-acid biosynthesis) in Sulfurimonas autotrophica DSM 16294.
